Pathway: Base excision repair - Luteimonas chenhongjianii
KEGG pathway lum03410
Organism: Luteimonas chenhongjianii (Prokaryotes > Bacteria > other Gammaproteobacteria > Luteimonas)
Genes are placed on KEGG's reference pathway by orthology. The organism may not use every step.
Only part of this genome's gene assignments is listed here.
Class: Genetic Information Processing > Replication and repair

Base excision repair (BER) is the predominant DNA damage repair pathway for the processing of small base lesions, derived from oxidation and alkylation damages. BER is normally defined as DNA repair initiated by lesion-specific DNA glycosylases and completed by either of the two sub-pathways: short-patch BER where only one nucleotide is replaced and long-patch BER where 2-13 nucleotides are replaced. Each sub-pathway of BER relies on the formation of protein complexes that assemble at the site of the DNA lesion and facilitate repair in a coordinated fashion. This process of complex formation appears to provide an increase in specificity and efficiency to the BER pathway, thereby facilitating the maintenance of genome integrity by preventing the accumulation of highly toxic repair intermediates.

Genes
  xth (CNR27_00850): exodeoxyribonuclease III [K01142; EC 3.1.11.2]
  xth (CNR27_02780): exodeoxyribonuclease III [K01142; EC 3.1.11.2]
  xth (CNR27_03695): exodeoxyribonuclease III [K01142; EC 3.1.11.2]
  mutY (CNR27_13270): A/G-specific adenine glycosylase [K03575; EC 3.2.2.31]
  recJ (CNR27_09300): single-stranded-DNA-specific exonuclease [K07462; EC 3.1.-.-]
  nth (CNR27_07305): endonuclease III [K10773; EC 3.2.2.-, 4.2.99.18]
  CNR27_13155: DNA methylase [K13529; EC 3.2.2.21]
